Pathway: beta-Lactam resistance - Streptococcus constellatus subsp. pharyngis C232
KEGG pathway scon01501
Organism: Streptococcus constellatus subsp. pharyngis C232 (Prokaryotes > Bacteria > Bacilli > Streptococcus)
Projected from a reference pathway through KEGG orthologs, so not all of it need apply to this organism.
Class: Human Diseases > Drug resistance: antimicrobial

The beta-lactam antibiotics are the most widely used group of antibiotics, which exert their effect by interfering with the structural crosslinking of peptidoglycans in bacterial cell walls. Over the past decades, a rapid increase in the number of beta-lactam-resistant clinical isolates is observed. Bacterial resistance to beta-lactam antibiotics can be achieved by any of the following strategies: producing inactivating enzymes called beta-lactamases, altering the beta-lactam targets of penicillin-binding proteins (PBPs), reducing transport of beta-lactams into the periplasmic space via changes in porins, and using the mechanisms for exclusion of beta-lactams by way of efflux pumps. Resistance may result from intrinsic properties of organisms, through gene mutations, and through plasmid- and transposon-specified genes.

Interactions and regulation (reference wiring, genes placed by orthology):
- SCRE_0011 [ampC] inhibits beta-Lactam antibiotics.
- beta-Lactam antibiotics inhibits pbp1a, SCRE_1697 [pbp1b], SCRE_0124 [pbp2A], pbp2b and pbp2X.
- beta-Lactam antibiotics indirectly activates aliA group (aliA, amiA, amiC, amiD, amiE, amiF).

Genes:
- pbp2b (SCRE_1387): penicillin-binding protein 2B [K00687]
- SCRE_0011: beta-lactamase class C [K01467; EC 3.5.2.6]
- SCRE_1697: penicillin-binding protein 1B [K03693]
- pbp1a (SCRE_0399): penicillin-binding protein 1A [K05366; EC 2.4.99.28, 3.4.16.4]
- amiF (SCRE_1558): oligopeptide transport ATP-binding protein AmiF [K10823]
- SCRE_0124: penicillin-binding protein 2A [K12555; EC 2.4.99.28, 3.4.16.4]
- pbp2X (SCRE_0350): penicillin-binding protein 2X [K12556]
- aliA (SCRE_1562): oligopeptide-binding protein AliA [K15580]
- amiA (SCRE_1563): oligopeptide-binding protein AmiA [K15580]
- amiC (SCRE_1561): oligopeptide transport system permease protein AmiC [K15581]
- amiD (SCRE_1560): oligopeptide transport system permease protein AmiD [K15582]
- amiE (SCRE_1559): oligopeptide transport ATP-binding protein AmiE [K15583]
